Organism: Avicennia marina
Source: MapMan bin assignment (PLAZA 5.0)

Component (5):
MSTRG.22431, MSTRG.25423, MSTRG.27556, MSTRG.9038, MSTRG.9039

GTPase component (2):
MSTRG.10176 MSTRG.9740

MapMan bin: Protein biosynthesis > mRNA quality control > NMD Nonsense-Mediated Decay > eRF1-eRF3 aberrant mRNA detection complex
Identifier: 17.3.2.1
Parent bin: Protein biosynthesis > mRNA quality control > NMD Nonsense-Mediated Decay
Child terms with annotated genes: Protein biosynthesis > mRNA quality control > NMD Nonsense-Mediated Decay > eRF1-eRF3 aberrant mRNA detection complex > component eRF1 (5); Protein biosynthesis > mRNA quality control > NMD Nonsense-Mediated Decay > eRF1-eRF3 aberrant mRNA detection complex > GTPase component eRF3 (2)
